# TRIUR3_11107 targets (part 1 of 2)

Organism: Triticum urartu
Source: PlantRegMap
Method: promoter scan with the factor's binding motif, no further support

Genes with the motif in their promoter (2342):
TRIUR3_03961, TRIUR3_01983, TRIUR3_03421, TRIUR3_30565, TRIUR3_29574, TRIUR3_33937, TRIUR3_03338, TRIUR3_18904, TRIUR3_11365, TRIUR3_11712, TRIUR3_09973, TRIUR3_22089, TRIUR3_33037, TRIUR3_03610, TRIUR3_13619, TRIUR3_18046, TRIUR3_11755, TRIUR3_16072, TRIUR3_02457, TRIUR3_19439, EPlTURG00000002188, TRIUR3_21502, TRIUR3_04867, TRIUR3_27170, TRIUR3_06897,
TRIUR3_16624, TRIUR3_35364, TRIUR3_31484, EPlTURG00000002318, TRIUR3_30658, TRIUR3_09587, TRIUR3_24269, TRIUR3_29448, TRIUR3_11522, EPlTURG00000001488, TRIUR3_09200, TRIUR3_32169, TRIUR3_03894, EPlTURG00000000200, TRIUR3_25601, TRIUR3_22510, EPlTURG00000000241, TRIUR3_26212, TRIUR3_16218, TRIUR3_00173, TRIUR3_34341, TRIUR3_20325, TRIUR3_35215, TRIUR3_18989, EPlTURG00000000680,
TRIUR3_21851, TRIUR3_12886, TRIUR3_29108, TRIUR3_28229, TRIUR3_34154, TRIUR3_18815, TRIUR3_16370, TRIUR3_25568, TRIUR3_15769, TRIUR3_06836, TRIUR3_09346, TRIUR3_09517, TRIUR3_33359, TRIUR3_25299, TRIUR3_09270, TRIUR3_13506, TRIUR3_26871, TRIUR3_29345, TRIUR3_18940, TRIUR3_23107, TRIUR3_21756, TRIUR3_26752, TRIUR3_05878, TRIUR3_05720, TRIUR3_20956,
TRIUR3_16461, EPlTURG00000001490, TRIUR3_21443, TRIUR3_17947, TRIUR3_31955, TRIUR3_29596, EPlTURG00000000127, EPlTURG00000000773, TRIUR3_20992, EPlTURG00000001998, TRIUR3_30859, TRIUR3_17283, TRIUR3_19149, TRIUR3_20861, TRIUR3_07000, TRIUR3_04708, TRIUR3_29847, TRIUR3_15826, TRIUR3_10879, TRIUR3_31215, TRIUR3_08602, TRIUR3_13779, TRIUR3_21487, TRIUR3_21367, TRIUR3_30246,
TRIUR3_09443, TRIUR3_18257, TRIUR3_07571, TRIUR3_23561, TRIUR3_21264, TRIUR3_21866, TRIUR3_16143, TRIUR3_31495, TRIUR3_19542, TRIUR3_06571, TRIUR3_01336, TRIUR3_04539, TRIUR3_06891, TRIUR3_08314, TRIUR3_09073, TRIUR3_34127, TRIUR3_11989, TRIUR3_01796, TRIUR3_18661, TRIUR3_30190, TRIUR3_25150, TRIUR3_12291, TRIUR3_20444, TRIUR3_21133, TRIUR3_33227,
TRIUR3_26956, TRIUR3_27387, TRIUR3_02671, TRIUR3_15478, EPlTURG00000000075, TRIUR3_27240, TRIUR3_17312, TRIUR3_17238, TRIUR3_21312, TRIUR3_03368, TRIUR3_18072, TRIUR3_18078, TRIUR3_29819, TRIUR3_11296, TRIUR3_26909, TRIUR3_25806, TRIUR3_05004, TRIUR3_19220, TRIUR3_30638, TRIUR3_02189, TRIUR3_34669, TRIUR3_32898, EPlTURG00000001875, TRIUR3_23656, TRIUR3_32201,
TRIUR3_33679, TRIUR3_01302, TRIUR3_19885, TRIUR3_35408, TRIUR3_18678, TRIUR3_05337, TRIUR3_05577, TRIUR3_09230, TRIUR3_28200, TRIUR3_03871, TRIUR3_26815, TRIUR3_17572, TRIUR3_21424, TRIUR3_03605, TRIUR3_13122, TRIUR3_12962, TRIUR3_27316, EPlTURG00000001496, TRIUR3_14335, TRIUR3_32664, TRIUR3_17257, TRIUR3_12153, TRIUR3_33431, TRIUR3_18471, TRIUR3_26264,
TRIUR3_04021, TRIUR3_03978, TRIUR3_28543, TRIUR3_01863, TRIUR3_24782, TRIUR3_10993, TRIUR3_14320, TRIUR3_09837, TRIUR3_34033, TRIUR3_08526, TRIUR3_19866, TRIUR3_04663, TRIUR3_27020, TRIUR3_05315, TRIUR3_17722, TRIUR3_35210, TRIUR3_21974, TRIUR3_19351, TRIUR3_29827, TRIUR3_12139, TRIUR3_01315, TRIUR3_07990, EPlTURG00000001795, TRIUR3_15985, TRIUR3_03540,
EPlTURG00000000546, TRIUR3_02460, TRIUR3_21330, TRIUR3_04053, TRIUR3_06906, TRIUR3_16847, TRIUR3_06546, TRIUR3_24917, TRIUR3_20830, TRIUR3_18910, TRIUR3_21166, TRIUR3_17586, TRIUR3_16767, EPlTURG00000000805, TRIUR3_01281, TRIUR3_33379, TRIUR3_06228, TRIUR3_10533, EPlTURG00000000864, TRIUR3_34722, EPlTURG00000000844, TRIUR3_21701, TRIUR3_32355, TRIUR3_11839, TRIUR3_28783,
TRIUR3_24130, TRIUR3_04116, TRIUR3_02615, EPlTURG00000002413, TRIUR3_14012, TRIUR3_21627, TRIUR3_16630, TRIUR3_32858, TRIUR3_04804, TRIUR3_15995, EPlTURG00000001327, TRIUR3_30825, TRIUR3_12697, TRIUR3_01377, TRIUR3_31454, TRIUR3_12729, TRIUR3_14693, TRIUR3_02594, TRIUR3_19293, TRIUR3_28380, TRIUR3_10642, EPlTURG00000001559, TRIUR3_29170, EPlTURG00000002273, TRIUR3_27871,
TRIUR3_19504, TRIUR3_04660, TRIUR3_33671, TRIUR3_03490, TRIUR3_18095, TRIUR3_05558, TRIUR3_26399, EPlTURG00000000002, TRIUR3_13210, TRIUR3_32101, TRIUR3_31462, TRIUR3_23612, TRIUR3_27013, TRIUR3_23123, TRIUR3_34094, TRIUR3_17074, TRIUR3_22871, TRIUR3_23378, TRIUR3_07829, TRIUR3_20708, TRIUR3_23279, EPlTURG00000001241, TRIUR3_03107, TRIUR3_30765, TRIUR3_27340,
TRIUR3_17320, TRIUR3_14757, TRIUR3_00392, TRIUR3_05523, EPlTURG00000000080, TRIUR3_34382, TRIUR3_32383, TRIUR3_07309, TRIUR3_09188, TRIUR3_30265, TRIUR3_15157, TRIUR3_34740, EPlTURG00000002334, TRIUR3_19924, TRIUR3_00653, TRIUR3_13822, TRIUR3_26507, TRIUR3_19543, TRIUR3_24349, TRIUR3_30174, TRIUR3_21645, TRIUR3_30331, TRIUR3_03694, TRIUR3_25842, TRIUR3_12154,
TRIUR3_28189, EPlTURG00000000132, TRIUR3_00457, TRIUR3_03927, TRIUR3_26849, TRIUR3_00350, TRIUR3_05277, TRIUR3_32677, TRIUR3_26694, TRIUR3_07032, EPlTURG00000000818, TRIUR3_14553, TRIUR3_23493, TRIUR3_30326, TRIUR3_06185, EPlTURG00000002185, TRIUR3_32905, TRIUR3_28570, TRIUR3_02361, TRIUR3_04549, TRIUR3_24992, TRIUR3_27997, TRIUR3_32002, TRIUR3_02709, TRIUR3_07638,
TRIUR3_20553, TRIUR3_11535, TRIUR3_32343, TRIUR3_13222, TRIUR3_05402, TRIUR3_04908, TRIUR3_33523, TRIUR3_06822, TRIUR3_14727, TRIUR3_34446, TRIUR3_26530, TRIUR3_02533, TRIUR3_32140, TRIUR3_32980, TRIUR3_20902, EPlTURG00000000432, TRIUR3_04778, TRIUR3_30333, EPlTURG00000002426, TRIUR3_19148, TRIUR3_22370, TRIUR3_35462, TRIUR3_15643, TRIUR3_11617, TRIUR3_06744,
TRIUR3_34463, TRIUR3_18447, TRIUR3_07932, TRIUR3_33040, TRIUR3_33319, EPlTURG00000001831, TRIUR3_05825, TRIUR3_22661, TRIUR3_15647, TRIUR3_01237, TRIUR3_25711, TRIUR3_05992, TRIUR3_06782, TRIUR3_26059, TRIUR3_33254, TRIUR3_15204, TRIUR3_31424, TRIUR3_24550, TRIUR3_07015, TRIUR3_03154, EPlTURG00000000017, TRIUR3_28750, TRIUR3_10349, TRIUR3_17198, TRIUR3_05094,
TRIUR3_20837, TRIUR3_11260, TRIUR3_26665, TRIUR3_23738, TRIUR3_29146, TRIUR3_23466, TRIUR3_13802, TRIUR3_06295, TRIUR3_23549, TRIUR3_30668, TRIUR3_28311, TRIUR3_03779, TRIUR3_06461, TRIUR3_09810, TRIUR3_12851, TRIUR3_20345, TRIUR3_15425, TRIUR3_10204, TRIUR3_06970, TRIUR3_24379, TRIUR3_15562, TRIUR3_35322, TRIUR3_14888, TRIUR3_15390, TRIUR3_28879,
TRIUR3_30473, TRIUR3_14342, TRIUR3_02569, TRIUR3_14704, TRIUR3_15411, TRIUR3_24115, TRIUR3_03022, TRIUR3_29185, TRIUR3_08122, TRIUR3_10885, TRIUR3_03614, TRIUR3_18370, TRIUR3_12534, TRIUR3_03981, TRIUR3_10937, TRIUR3_24659, TRIUR3_00499, TRIUR3_01167, TRIUR3_34350, TRIUR3_30842, TRIUR3_02093, TRIUR3_05042, TRIUR3_04679, TRIUR3_19140, TRIUR3_24421,
TRIUR3_15137, TRIUR3_05919, TRIUR3_04498, TRIUR3_01162, TRIUR3_19682, TRIUR3_17440, TRIUR3_21996, TRIUR3_06606, EPlTURG00000000945, TRIUR3_11472, TRIUR3_25569, TRIUR3_22826, TRIUR3_14195, TRIUR3_11368, TRIUR3_01800, TRIUR3_17420, TRIUR3_12649, TRIUR3_03795, TRIUR3_04677, TRIUR3_20961, TRIUR3_05503, TRIUR3_23503, TRIUR3_21520, TRIUR3_03693, TRIUR3_27545,
TRIUR3_35114, TRIUR3_34734, TRIUR3_11187, TRIUR3_18400, TRIUR3_08605, TRIUR3_19583, TRIUR3_27149, TRIUR3_14503, TRIUR3_33598, TRIUR3_13497, TRIUR3_09685, TRIUR3_22928, TRIUR3_33949, TRIUR3_04038, TRIUR3_14010, TRIUR3_08776, TRIUR3_34208, TRIUR3_25874, TRIUR3_18332, TRIUR3_27231, TRIUR3_05830, TRIUR3_04027, TRIUR3_10377, TRIUR3_09353, TRIUR3_32505,
EPlTURG00000002440, TRIUR3_03731, TRIUR3_12964, TRIUR3_30712, EPlTURG00000001848, TRIUR3_02386, TRIUR3_35021, EPlTURG00000001606, TRIUR3_26824, TRIUR3_26883, TRIUR3_00766, TRIUR3_04745, TRIUR3_08825, TRIUR3_10010, TRIUR3_12965, TRIUR3_18975, TRIUR3_07785, TRIUR3_20397, TRIUR3_02484, EPlTURG00000002481, TRIUR3_19610, TRIUR3_23951, TRIUR3_11518, TRIUR3_33493, TRIUR3_11534,
TRIUR3_26702, TRIUR3_01656, TRIUR3_26361, TRIUR3_28865, TRIUR3_34705, TRIUR3_32008, TRIUR3_16550, TRIUR3_08357, TRIUR3_17945, TRIUR3_12292, TRIUR3_35420, TRIUR3_10587, TRIUR3_09854, TRIUR3_17717, TRIUR3_16937, EPlTURG00000002431, TRIUR3_29914, TRIUR3_31118, TRIUR3_19590, TRIUR3_28793, TRIUR3_22933, TRIUR3_18262, TRIUR3_34576, TRIUR3_21774, TRIUR3_20390,
EPlTURG00000000278, TRIUR3_15960, TRIUR3_30831, TRIUR3_27809, TRIUR3_30306, TRIUR3_05716, TRIUR3_28995, TRIUR3_07511, TRIUR3_13634, TRIUR3_31089, TRIUR3_22404, TRIUR3_06315, TRIUR3_12895, TRIUR3_28591, TRIUR3_04970, TRIUR3_26377, TRIUR3_25132, TRIUR3_12306, TRIUR3_02082, TRIUR3_16866, TRIUR3_06444, EPlTURG00000000981, EPlTURG00000002407, TRIUR3_32922, EPlTURG00000000588,
TRIUR3_19598, TRIUR3_12898, EPlTURG00000001446, TRIUR3_33114, TRIUR3_25543, EPlTURG00000000522, TRIUR3_17191, TRIUR3_07891, TRIUR3_01867, TRIUR3_23944, EPlTURG00000000974, TRIUR3_24226, TRIUR3_04538, TRIUR3_10127, TRIUR3_17468, TRIUR3_05126, TRIUR3_30420, TRIUR3_00234, TRIUR3_06449, TRIUR3_29920, TRIUR3_27552, TRIUR3_13682, TRIUR3_11517, TRIUR3_34762, TRIUR3_09205,
TRIUR3_20230, TRIUR3_03086, TRIUR3_07814, TRIUR3_18028, TRIUR3_20253, TRIUR3_20704, TRIUR3_05323, TRIUR3_02962, TRIUR3_23305, TRIUR3_05724, TRIUR3_07196, TRIUR3_04005, EPlTURG00000001184, TRIUR3_23408, TRIUR3_14042, TRIUR3_31985, TRIUR3_09108, TRIUR3_12805, TRIUR3_17944, TRIUR3_25267, TRIUR3_02500, TRIUR3_04332, TRIUR3_29506, TRIUR3_05352, TRIUR3_07177,
TRIUR3_13662, TRIUR3_19288, TRIUR3_22756, TRIUR3_10071, TRIUR3_32844, TRIUR3_23265, TRIUR3_30453, TRIUR3_09851, TRIUR3_10148, TRIUR3_04008, TRIUR3_10087, TRIUR3_05821, TRIUR3_17698, TRIUR3_28901, TRIUR3_03306, TRIUR3_31173, TRIUR3_33808, TRIUR3_09788, TRIUR3_15655, TRIUR3_08979, TRIUR3_10090, TRIUR3_13409, TRIUR3_33515, EPlTURG00000001207, TRIUR3_17211,
TRIUR3_18265, TRIUR3_34442, TRIUR3_32252, TRIUR3_28929, TRIUR3_21333, TRIUR3_02209, TRIUR3_24477, TRIUR3_06666, TRIUR3_02458, TRIUR3_27666, TRIUR3_15619, TRIUR3_07574, TRIUR3_26306, TRIUR3_33108, TRIUR3_31588, TRIUR3_32811, TRIUR3_09560, TRIUR3_05389, TRIUR3_14785, TRIUR3_11098, TRIUR3_17830, TRIUR3_15548, EPlTURG00000001792, TRIUR3_30745, TRIUR3_30413,
TRIUR3_24169, TRIUR3_19344, TRIUR3_25361, TRIUR3_27768, TRIUR3_01889, TRIUR3_29414, TRIUR3_00193, EPlTURG00000001524, TRIUR3_28304, TRIUR3_17998, TRIUR3_08345, TRIUR3_02606, TRIUR3_18790, EPlTURG00000000367, TRIUR3_06598, EPlTURG00000000617, TRIUR3_08590, TRIUR3_29881, TRIUR3_00536, TRIUR3_01129, TRIUR3_30245, TRIUR3_10894, TRIUR3_24159, TRIUR3_05117, TRIUR3_32775,
TRIUR3_31266, TRIUR3_24884, TRIUR3_33527, TRIUR3_14525, TRIUR3_25675, TRIUR3_29133, EPlTURG00000000839, TRIUR3_16594, TRIUR3_15963, TRIUR3_27954, TRIUR3_05537, TRIUR3_17139, TRIUR3_28068, EPlTURG00000000032, TRIUR3_29080, TRIUR3_01988, TRIUR3_05078, TRIUR3_15535, TRIUR3_18242, TRIUR3_15037, TRIUR3_19718, TRIUR3_09365, TRIUR3_04500, TRIUR3_09957, TRIUR3_32338,
TRIUR3_11921, TRIUR3_32020, TRIUR3_25716, TRIUR3_27605, TRIUR3_07054, TRIUR3_18945, EPlTURG00000000648, TRIUR3_15193, TRIUR3_25094, TRIUR3_14892, EPlTURG00000001829, TRIUR3_04876, TRIUR3_32783, TRIUR3_18001, TRIUR3_09907, TRIUR3_10237, TRIUR3_06078, TRIUR3_28498, TRIUR3_16725, TRIUR3_08223, TRIUR3_05949, TRIUR3_10746, TRIUR3_11801, TRIUR3_14063, TRIUR3_27028,
TRIUR3_19275, TRIUR3_31211, TRIUR3_14071, TRIUR3_11116, TRIUR3_30846, TRIUR3_15713, TRIUR3_31725, TRIUR3_21744, TRIUR3_05205, TRIUR3_03155, TRIUR3_34448, TRIUR3_17523, TRIUR3_09880, TRIUR3_07240, TRIUR3_10708, TRIUR3_34972, TRIUR3_02649, TRIUR3_08906, TRIUR3_14970, TRIUR3_05280, TRIUR3_28952, TRIUR3_13708, TRIUR3_07413, TRIUR3_09482, TRIUR3_21453,
TRIUR3_14985, TRIUR3_18589, TRIUR3_10538, TRIUR3_03839, TRIUR3_30457, TRIUR3_29860, TRIUR3_20657, TRIUR3_28443, TRIUR3_00591, TRIUR3_06278, TRIUR3_32363, TRIUR3_31378, TRIUR3_06020, TRIUR3_21403, EPlTURG00000002175, TRIUR3_08669, TRIUR3_25152, TRIUR3_09429, TRIUR3_29459, TRIUR3_12300, TRIUR3_05133, EPlTURG00000002114, TRIUR3_06631, TRIUR3_17389, TRIUR3_32384,
TRIUR3_04096, TRIUR3_27102, TRIUR3_10159, TRIUR3_11564, TRIUR3_16172, TRIUR3_18560, TRIUR3_07209, TRIUR3_01318, TRIUR3_14130, TRIUR3_07319, TRIUR3_25003, EPlTURG00000002482, TRIUR3_11081, EPlTURG00000001591, TRIUR3_05453, TRIUR3_02893, TRIUR3_17564, EPlTURG00000000584, TRIUR3_32195, TRIUR3_09893, TRIUR3_29194, TRIUR3_08751, TRIUR3_28526, TRIUR3_22541, TRIUR3_26791,
TRIUR3_13180, TRIUR3_29833, TRIUR3_27682, TRIUR3_32221, TRIUR3_34308, TRIUR3_03356, TRIUR3_32061, EPlTURG00000000177, TRIUR3_15110, TRIUR3_09680, TRIUR3_28763, EPlTURG00000001684, TRIUR3_01117, TRIUR3_23587, TRIUR3_00884, TRIUR3_00299, TRIUR3_28788, TRIUR3_22113, TRIUR3_18164, EPlTURG00000002221, EPlTURG00000000912, TRIUR3_05465, TRIUR3_18722, TRIUR3_16149, TRIUR3_20867,
TRIUR3_14226, TRIUR3_35131, TRIUR3_04503, TRIUR3_22121, TRIUR3_28447, TRIUR3_13079, TRIUR3_14627, TRIUR3_05199, TRIUR3_25594, TRIUR3_00511, TRIUR3_10064, TRIUR3_22666, EPlTURG00000001117, TRIUR3_24085, TRIUR3_02184, TRIUR3_11912, TRIUR3_26662, TRIUR3_29571, TRIUR3_26935, TRIUR3_19630, TRIUR3_07407, TRIUR3_12100, TRIUR3_07470, TRIUR3_29340, TRIUR3_18408,
TRIUR3_24424, TRIUR3_00484, TRIUR3_02522, TRIUR3_11990, TRIUR3_20586, TRIUR3_14310, TRIUR3_24723, TRIUR3_35229, TRIUR3_13775, TRIUR3_01500, TRIUR3_29679, TRIUR3_09862, EPlTURG00000002556, TRIUR3_11312, TRIUR3_11054, EPlTURG00000002271, TRIUR3_29354, TRIUR3_23481, TRIUR3_09733, TRIUR3_23655, TRIUR3_32958, TRIUR3_19930, TRIUR3_15704, TRIUR3_28989, EPlTURG00000002154,
TRIUR3_03662, TRIUR3_11108, TRIUR3_25933, TRIUR3_08277, TRIUR3_04357, TRIUR3_23457, TRIUR3_29382, TRIUR3_15503, TRIUR3_27046, TRIUR3_13351, TRIUR3_30717, TRIUR3_03756, TRIUR3_22327, TRIUR3_24504, TRIUR3_28614, TRIUR3_20955, EPlTURG00000000499, TRIUR3_29873, TRIUR3_28648, TRIUR3_03582, TRIUR3_23510, TRIUR3_25630, TRIUR3_12780, TRIUR3_30939, TRIUR3_14756,
EPlTURG00000002601, TRIUR3_01035, TRIUR3_32901, TRIUR3_05118, TRIUR3_13957, TRIUR3_12131, TRIUR3_13178, TRIUR3_11791, TRIUR3_14465, TRIUR3_08289, TRIUR3_06670, TRIUR3_33838, TRIUR3_19401, TRIUR3_18446, EPlTURG00000000547, TRIUR3_27962, TRIUR3_33101, TRIUR3_02450, TRIUR3_25041, EPlTURG00000001316, TRIUR3_06838, TRIUR3_25557, TRIUR3_05504, TRIUR3_09125, TRIUR3_14350,
TRIUR3_26712, TRIUR3_26230, TRIUR3_32110, TRIUR3_19787, TRIUR3_20621, TRIUR3_26572, TRIUR3_25627, TRIUR3_09501, TRIUR3_17577, TRIUR3_01548, TRIUR3_31654, TRIUR3_06005, TRIUR3_33388, TRIUR3_10972, TRIUR3_19544, TRIUR3_01919, TRIUR3_21753, TRIUR3_10238, TRIUR3_18873, TRIUR3_12001, TRIUR3_03720, TRIUR3_22734, TRIUR3_15712, TRIUR3_26817, TRIUR3_20549,
TRIUR3_12611, TRIUR3_24419, TRIUR3_03417, EPlTURG00000000627, TRIUR3_21813, TRIUR3_24315, TRIUR3_22272, TRIUR3_07723, EPlTURG00000001965, TRIUR3_10868, TRIUR3_31538, TRIUR3_02128, TRIUR3_22029, TRIUR3_04424, TRIUR3_08342, TRIUR3_32416, EPlTURG00000001807, TRIUR3_16831, TRIUR3_17600, EPlTURG00000001997, TRIUR3_01939, TRIUR3_31965, TRIUR3_33448, TRIUR3_04982, TRIUR3_34136,
TRIUR3_08439, TRIUR3_08282, TRIUR3_08185, TRIUR3_28738, TRIUR3_10043, TRIUR3_07361, TRIUR3_21093, TRIUR3_14541, TRIUR3_11795, TRIUR3_00285, TRIUR3_03712, TRIUR3_24730, TRIUR3_15008, TRIUR3_22401, TRIUR3_17044, TRIUR3_23411, TRIUR3_04528, TRIUR3_23653, TRIUR3_23071, TRIUR3_01453, TRIUR3_26092, TRIUR3_19914, TRIUR3_30595, TRIUR3_32610, TRIUR3_03554,
EPlTURG00000000350, TRIUR3_34090, TRIUR3_02207, TRIUR3_13042, EPlTURG00000000888, TRIUR3_25910, TRIUR3_07270, TRIUR3_25458, TRIUR3_26283, TRIUR3_24557, TRIUR3_17719, TRIUR3_15165, TRIUR3_13698, TRIUR3_01920, TRIUR3_10056, TRIUR3_00298, TRIUR3_10567, TRIUR3_18259, TRIUR3_06685, TRIUR3_24098, TRIUR3_07624, TRIUR3_31865, TRIUR3_09267, TRIUR3_13685, TRIUR3_34203,
TRIUR3_22905, EPlTURG00000001622, TRIUR3_01713, TRIUR3_34756, TRIUR3_01415, TRIUR3_23777, TRIUR3_03032, TRIUR3_07979, TRIUR3_27033, TRIUR3_33312, TRIUR3_17499, TRIUR3_23269, TRIUR3_14898, EPlTURG00000002269, TRIUR3_07558, EPlTURG00000001889, TRIUR3_07397, TRIUR3_10200, TRIUR3_04992, TRIUR3_24792, TRIUR3_26562, TRIUR3_26033, EPlTURG00000002497, TRIUR3_12656, TRIUR3_18452,
TRIUR3_31164, TRIUR3_11800, EPlTURG00000001597, TRIUR3_27818, TRIUR3_08803, TRIUR3_15669, EPlTURG00000000685, EPlTURG00000000612, TRIUR3_17655, TRIUR3_10399, TRIUR3_15658, TRIUR3_19884, TRIUR3_17491, TRIUR3_08696, TRIUR3_04594, TRIUR3_01397, TRIUR3_14412, TRIUR3_31336, TRIUR3_04184, TRIUR3_09005, TRIUR3_05897, TRIUR3_13602, TRIUR3_03853, TRIUR3_30153, TRIUR3_31934,
TRIUR3_26542, TRIUR3_19405, TRIUR3_09864, TRIUR3_25756, TRIUR3_06062, TRIUR3_19050, TRIUR3_12731, TRIUR3_02510, TRIUR3_32113, TRIUR3_02530, TRIUR3_24618, EPlTURG00000001555, TRIUR3_00172, TRIUR3_32265, TRIUR3_27656, TRIUR3_01499, TRIUR3_09944, TRIUR3_33355, TRIUR3_06826, TRIUR3_25717, TRIUR3_28659, TRIUR3_17234, EPlTURG00000001246, TRIUR3_00769, TRIUR3_13131,
TRIUR3_26190, TRIUR3_34169, TRIUR3_22224, TRIUR3_13121, TRIUR3_01792, TRIUR3_17891, TRIUR3_12704, TRIUR3_34723, TRIUR3_12809, TRIUR3_28075, TRIUR3_28817, TRIUR3_06975, TRIUR3_19486, TRIUR3_07287, TRIUR3_30471, TRIUR3_33849, TRIUR3_25542, TRIUR3_00763, TRIUR3_18753, TRIUR3_30665, TRIUR3_18225, TRIUR3_33603, TRIUR3_22478, TRIUR3_09152, TRIUR3_01848,
TRIUR3_30357, TRIUR3_06119, TRIUR3_29759, EPlTURG00000001332, TRIUR3_18514, TRIUR3_19173, TRIUR3_01023, EPlTURG00000002311, EPlTURG00000000488, TRIUR3_17014, TRIUR3_12309, TRIUR3_15344, TRIUR3_06968, TRIUR3_33409, TRIUR3_14628, TRIUR3_29276, TRIUR3_27769, TRIUR3_24968, TRIUR3_29909, TRIUR3_06197, TRIUR3_01093, TRIUR3_28102, TRIUR3_21213, TRIUR3_02241, TRIUR3_35158,
TRIUR3_08690, TRIUR3_24411, TRIUR3_35179, TRIUR3_10342, TRIUR3_01219, TRIUR3_17382, EPlTURG00000002038, TRIUR3_26782, TRIUR3_05095, TRIUR3_34908, TRIUR3_22511, TRIUR3_28872, TRIUR3_33156, TRIUR3_12708, TRIUR3_14188, TRIUR3_27054, TRIUR3_15266, TRIUR3_35138, TRIUR3_12752, TRIUR3_13070, TRIUR3_15166, TRIUR3_00311, TRIUR3_35067, EPlTURG00000000255, TRIUR3_19812
